# Glycerophospholipid metabolism - Gemmobacter fulvus
KEGG pathway gfu00564
Organism: Gemmobacter fulvus (Prokaryotes > Bacteria > Alphaproteobacteria > Gemmobacter)
Genes are placed on KEGG's reference pathway by orthology. The organism may not use every step.
Class: Metabolism > Lipid metabolism

Phosphatidylcholine (PC) biosynthesis, PE => PC (module M00091, complete in this genome):
(1) Phosphatidylethanolamine => Phosphatidyl-N-methylethanolamine. S-Adenosyl-L-methionine + Phosphatidylethanolamine <=> S-Adenosyl-L-homocysteine + Phosphatidyl-N-methylethanolamine (R02056, EC 2.1.1.17). Catalysed by phosphatidylethanolamine/phosphatidyl-N-methylethanolamine N-methyltransferase: KM031_03880.
(2) Phosphatidyl-N-methylethanolamine => Phosphatidyl-N-dimethylethanolamine. S-Adenosyl-L-methionine + Phosphatidyl-N-methylethanolamine <=> S-Adenosyl-L-homocysteine + Phosphatidyl-N-dimethylethanolamine (R03424, EC 2.1.1.71). Catalysed by phosphatidylethanolamine/phosphatidyl-N-methylethanolamine N-methyltransferase: KM031_03880.
(3) Phosphatidyl-N-dimethylethanolamine => Phosphatidylcholine. S-Adenosyl-L-methionine + Phosphatidyl-N-dimethylethanolamine <=> S-Adenosyl-L-homocysteine + Phosphatidylcholine (R01320, EC 2.1.1.71). Catalysed by phosphatidylethanolamine/phosphatidyl-N-methylethanolamine N-methyltransferase: KM031_03880.

Phosphatidylethanolamine (PE) biosynthesis, PA => PS => PE (module M00093, complete in this genome):
(1) Phosphatidate => CDP-diacylglycerol. CTP + Phosphatidate <=> Diphosphate + CDP-diacylglycerol (R01799, EC 2.7.7.41). Catalysed by phosphatidate cytidylyltransferase: KM031_02590, KM031_17245.
(2) CDP-diacylglycerol => Phosphatidylserine. CDP-diacylglycerol + L-Serine <=> CMP + Phosphatidylserine (R01800, EC 2.7.8.8). Catalysed by CDP-diacylglycerol---serine O-phosphatidyltransferase: KM031_03885.
(3) Phosphatidylserine => Phosphatidylethanolamine. Phosphatidylserine <=> Phosphatidylethanolamine + CO2 (R02055, EC 4.1.1.65). Catalysed by phosphatidylserine decarboxylase: KM031_03890.

Further reactions:
* 1,2-Diacyl-sn-glycerol => Phosphatidate. ATP + 1,2-Diacyl-sn-glycerol <=> ADP + Phosphatidate (R02240, EC 2.7.1.107). Catalysed by diacylglycerol kinase (ATP): KM031_03235.
* sn-Glycerol 3-phosphate <=> Glycerone phosphate. sn-Glycerol 3-phosphate + NAD+ <=> Glycerone phosphate + NADH + H+ (R00842, EC 1.1.1.94). Catalysed by glycerol-3-phosphate dehydrogenase (NAD(P)+): KM031_09425.
* 1-Acyl-sn-glycerol 3-phosphate => Phosphatidate. Phosphatidate + CoA <=> 1-Acyl-sn-glycerol 3-phosphate + Acyl-CoA (R02241, EC 2.3.1.51). Catalysed by 1-acyl-sn-glycerol-3-phosphate acyltransferase: KM031_11845.
* sn-Glycerol 3-phosphate <=> Glycerone phosphate. sn-Glycerol 3-phosphate + NADP+ <=> Glycerone phosphate + NADPH + H+ (R00844, EC 1.1.1.94). Catalysed by glycerol-3-phosphate dehydrogenase (NAD(P)+): KM031_09425.
* sn-Glycerol 3-phosphate <=> Glycerone phosphate. sn-Glycerol 3-phosphate + FAD <=> Glycerone phosphate + FADH2 (R00848, EC 1.1.5.3). Catalysed by glycerol-3-phosphate dehydrogenase: glpD (KM031_12995).
* sn-Glycerol 3-phosphate => 1-Acyl-sn-glycerol 3-phosphate. sn-Glycerol 3-phosphate + Acyl-CoA <=> 1-Acyl-sn-glycerol 3-phosphate + CoA (R00851, EC 2.3.1.15). Catalysed by glycerol-3-phosphate O-acyltransferase: KM031_13365.
* sn-Glycerol 3-phosphate => 1-Acyl-sn-glycerol 3-phosphate. Acyl phosphate + sn-Glycerol 3-phosphate <=> 1-Acyl-sn-glycerol 3-phosphate + Orthophosphate (R12241, EC 2.3.1.275). Catalysed by acyl phosphate:glycerol-3-phosphate acyltransferase: plsY (KM031_06200).
* CDP-diacylglycerol => Phosphatidylglycerophosphate. CDP-diacylglycerol + sn-Glycerol 3-phosphate <=> CMP + Phosphatidylglycerophosphate (R01801, EC 2.7.8.5). Catalysed by CDP-diacylglycerol---glycerol-3-phosphate 3-phosphatidyltransferase: pgsA (KM031_06735).
* Phosphatidylglycerophosphate => Phosphatidylglycerol. Phosphatidylglycerophosphate + H2O <=> Phosphatidylglycerol + Orthophosphate (R02029, EC 3.1.3.27). Catalysed by phosphatidylglycerophosphatase A: KM031_00810.
* Phosphatidylglycerol => Cardiolipin. Phosphatidylglycerol + Phosphatidylethanolamine <=> Cardiolipin + Ethanolamine (R11062, EC 2.7.8.-). Catalysed by cardiolipin synthase C: KM031_18595.
* CDP-diacylglycerol => Phosphatidylcholine. CDP-diacylglycerol + Choline <=> CMP + Phosphatidylcholine (R05794, EC 2.7.8.24). Catalysed by phosphatidylcholine synthase: KM031_05910.

Other genes on the map:
* KM031_05090: alpha/beta hydrolase [K01048; EC 3.1.1.5]

Modules complete in this genome:
* Phosphatidylcholine (PC) biosynthesis, PE => PC (M00091)
* Phosphatidylethanolamine (PE) biosynthesis, PA => PS => PE (M00093)
